# Folate biosynthesis - Pantoea alhagi
KEGG pathway palh00790
Organism: Pantoea alhagi (Prokaryotes > Bacteria > Enterobacteria > Pantoea)
Projected from a reference pathway through KEGG orthologs, so not all of it need apply to this organism.
Class: Metabolism > Metabolism of cofactors and vitamins

[Tetrahydrofolate biosynthesis, GTP => THF (module M00126, complete in this genome)]
1) GTP => Formamidopyrimidine nucleoside triphosphate. GTP + H2O <=> Formamidopyrimidine nucleoside triphosphate (R00428, EC 3.5.4.16). Catalysed by GTP cyclohydrolase IA: B1H58_14175.
2) Formamidopyrimidine nucleoside triphosphate => 2,5-Diaminopyrimidine nucleoside triphosphate. Formamidopyrimidine nucleoside triphosphate + H2O <=> 2,5-Diaminopyrimidine nucleoside triphosphate + Formate (R05046, EC 3.5.4.16). Catalysed by GTP cyclohydrolase IA: B1H58_14175.
3) 2,5-Diaminopyrimidine nucleoside triphosphate <=> 2,5-Diamino-6-(5'-triphosphoryl-3',4'-trihydroxy-2'-oxopentyl)-amino-4-oxopyrimidine (R05048, EC 3.5.4.16). Catalysed by GTP cyclohydrolase IA: B1H58_14175.
4) 2,5-Diamino-6-(5'-triphosphoryl-3',4'-trihydroxy-2'-oxopentyl)-amino-4-oxopyrimidine => 7,8-Dihydroneopterin 3'-triphosphate. 7,8-Dihydroneopterin 3'-triphosphate + H2O <=> 2,5-Diamino-6-(5'-triphosphoryl-3',4'-trihydroxy-2'-oxopentyl)-amino-4-oxopyrimidine (R04639, EC 3.5.4.16). Catalysed by GTP cyclohydrolase IA: B1H58_14175.
5) 7,8-Dihydroneopterin 3'-triphosphate => Dihydroneopterin phosphate. 7,8-Dihydroneopterin 3'-triphosphate + H2O <=> Dihydroneopterin phosphate + Diphosphate (R04638, EC 3.6.1.67). Catalysed by dihydroneopterin triphosphate diphosphatase: B1H58_16025.
6) Dihydroneopterin phosphate => 7,8-Dihydroneopterin. Reaction R04621. No gene is listed for this step.
- Alternative to steps 5-6: 7,8-Dihydroneopterin 3'-triphosphate => 7,8-Dihydroneopterin. 7,8-Dihydroneopterin 3'-triphosphate + 3 H2O <=> 7,8-Dihydroneopterin + 3 Orthophosphate (R04620, EC 3.1.3.1). Catalysed by alkaline phosphatase: B1H58_15825.
7) 7,8-Dihydroneopterin => 6-(Hydroxymethyl)-7,8-dihydropterin. 7,8-Dihydroneopterin <=> Glycolaldehyde + 6-(Hydroxymethyl)-7,8-dihydropterin (R03504, EC 4.1.2.25). Catalysed by 7,8-dihydroneopterin aldolase/epimerase/oxygenase: folB (B1H58_10440).
8) 6-(Hydroxymethyl)-7,8-dihydropterin => 6-Hydroxymethyl-7,8-dihydropterin diphosphate. ATP + 6-(Hydroxymethyl)-7,8-dihydropterin <=> AMP + 6-Hydroxymethyl-7,8-dihydropterin diphosphate (R03503, EC 2.7.6.3). Catalysed by 2-amino-4-hydroxy-6-hydroxymethyldihydropteridine diphosphokinase: B1H58_03200.
9) From the product of step 7: 6-(Hydroxymethyl)-7,8-dihydropterin => Dihydropteroate. 6-(Hydroxymethyl)-7,8-dihydropterin + 4-Aminobenzoate <=> Dihydropteroate + H2O (R03066, EC 2.5.1.15). Catalysed by dihydropteroate synthase: B1H58_05040.
10) From the product of step 8: 6-Hydroxymethyl-7,8-dihydropterin diphosphate => Dihydropteroate. 6-Hydroxymethyl-7,8-dihydropterin diphosphate + 4-Aminobenzoate <=> Diphosphate + Dihydropteroate (R03067, EC 2.5.1.15). Catalysed by dihydropteroate synthase: B1H58_05040.
11) Dihydropteroate => Dihydrofolate. ATP + Dihydropteroate + L-Glutamate <=> ADP + Orthophosphate + Dihydrofolate (R02237, EC 6.3.2.12, 6.3.2.17). Catalysed by dihydrofolate synthase / folylpolyglutamate synthase: B1H58_13460.
12) Dihydrofolate <=> Tetrahydrofolate. Tetrahydrofolate + NAD+ <=> Dihydrofolate + NADH + H+ (R00936, EC 1.5.1.3). Catalysed by dihydrofolate reductase: folA (B1H58_03705). Alternatively: Tetrahydrofolate + NADP+ <=> Dihydrofolate + NADPH + H+ (R00939, EC 1.5.1.3). Catalysed by dihydrofolate reductase: folA.

[PreQ1 biosynthesis, GTP => 7-Aminomethyl-7-deazaguanine (module M00988, complete in this genome)]
1) GTP => Formamidopyrimidine nucleoside triphosphate. Reaction R00428 (B1H58_14175), as in step 1 of module M00126.
2) Formamidopyrimidine nucleoside triphosphate => 2,5-Diaminopyrimidine nucleoside triphosphate. Reaction R05046 (B1H58_14175), as in step 2 of module M00126.
3) 2,5-Diaminopyrimidine nucleoside triphosphate => 2,5-Diamino-6-(5'-triphosphoryl-3',4'-trihydroxy-2'-oxopentyl)-amino-4-oxopyrimidine. Reaction R05048 (B1H58_14175), as in step 3 of module M00126.
4) 2,5-Diamino-6-(5'-triphosphoryl-3',4'-trihydroxy-2'-oxopentyl)-amino-4-oxopyrimidine => 7,8-Dihydroneopterin 3'-triphosphate. Reaction R04639 (B1H58_14175), as in step 4 of module M00126.
5) 7,8-Dihydroneopterin 3'-triphosphate => 6-Carboxy-5,6,7,8-tetrahydropterin. 7,8-Dihydroneopterin 3'-triphosphate + H2O <=> 6-Carboxy-5,6,7,8-tetrahydropterin + Acetaldehyde + Triphosphate (R09959, EC 4.1.2.50). Catalysed by 6-pyruvoyltetrahydropterin/6-carboxytetrahydropterin synthase: B1H58_11525.
6) 6-Carboxy-5,6,7,8-tetrahydropterin => 7-Carboxy-7-carbaguanine. 6-Carboxy-5,6,7,8-tetrahydropterin <=> 7-Carboxy-7-carbaguanine + Ammonia (R10002, EC 4.3.99.3). Catalysed by 7-carboxy-7-deazaguanine synthase: B1H58_11520.
7) 7-Carboxy-7-carbaguanine => 7-Cyano-7-carbaguanine. 2 ATP + Ammonia + 7-Carboxy-7-carbaguanine <=> 2 AMP + 2 Diphosphate + 7-Cyano-7-carbaguanine (R09978, EC 6.3.4.20). Catalysed by 7-cyano-7-deazaguanine synthase: B1H58_01825.
8) 7-Cyano-7-carbaguanine => 7-Aminomethyl-7-carbaguanine. 7-Aminomethyl-7-carbaguanine + 2 NADP+ <=> 7-Cyano-7-carbaguanine + 2 NADPH + 2 H+ (R07605, EC 1.7.1.13). Catalysed by 7-cyano-7-deazaguanine reductase: B1H58_11425.

[Molybdenum cofactor biosynthesis, GTP => molybdenum cofactor (module M00880, complete in this genome)]
1) GTP => (8S)-3',8-Cyclo-7,8-dihydroguanosine 5'-triphosphate. GTP + S-Adenosyl-L-methionine + Reduced acceptor <=> (8S)-3',8-Cyclo-7,8-dihydroguanosine 5'-triphosphate + 5'-Deoxyadenosine + L-Methionine + Acceptor (R09394, EC 4.1.99.22). Catalysed by GTP 3',8-cyclase: moaA (B1H58_00825).
2) (8S)-3',8-Cyclo-7,8-dihydroguanosine 5'-triphosphate => Precursor Z. (8S)-3',8-Cyclo-7,8-dihydroguanosine 5'-triphosphate + H2O <=> Precursor Z + Diphosphate (R11372, EC 4.6.1.17). Catalysed by cyclic pyranopterin monophosphate synthase: B1H58_00815.
3) Precursor Z => Molybdopterin. Precursor Z + 2 Thiocarboxy-[sulfur-carrier protein] <=> Molybdopterin + 2 Sulfur-carrier protein (R09395, EC 2.8.1.12). Catalysed by molybdopterin synthase catalytic subunit: moaE (B1H58_00805).
4) Molybdopterin => Adenylated molybdopterin. ATP + Molybdopterin <=> Diphosphate + Adenylated molybdopterin (R09726, EC 2.7.7.75). Catalysed by molybdopterin adenylyltransferase: B1H58_00820; molybdopterin adenylyltransferase: B1H58_03805.
5) Adenylated molybdopterin => Molybdoenzyme molybdenum cofactor. Adenylated molybdopterin + Molybdate <=> Molybdoenzyme molybdenum cofactor + AMP + H2O (R09735, EC 2.10.1.1). Catalysed by molybdopterin molybdotransferase: B1H58_00505.

[Further reactions]
- GTP => 2,5-Diamino-6-(5-phospho-D-ribosylamino)pyrimidin-4(3H)-one. GTP + 4 H2O <=> Formate + 2,5-Diamino-6-(5-phospho-D-ribosylamino)pyrimidin-4(3H)-one + 2 Orthophosphate (R00425, EC 3.5.4.25). Catalysed by GTP cyclohydrolase II: B1H58_16925.
- 7,8-Dihydroneopterin 3'-triphosphate => 6-Pyruvoyltetrahydropterin. 7,8-Dihydroneopterin 3'-triphosphate <=> 6-Pyruvoyltetrahydropterin + Triphosphate (R04286, EC 4.2.3.12). Catalysed by 6-pyruvoyltetrahydropterin/6-carboxytetrahydropterin synthase: B1H58_11525.
- 7,8-Dihydroneopterin => 7,8-Dihydroxanthopterin. 7,8-Dihydroneopterin + Oxygen <=> 7,8-Dihydroxanthopterin + Formate + Glycolaldehyde (R11037, EC 1.13.11.81). Catalysed by 7,8-dihydroneopterin aldolase/epimerase/oxygenase: folB.
- 7,8-Dihydroneopterin <=> 7,8-Dihydromonapterin (R11073, EC 5.1.99.8). Catalysed by 7,8-dihydroneopterin aldolase/epimerase/oxygenase: folB.
- Dihydrofolate <=> Folate. Dihydrofolate + NAD+ <=> Folate + NADH + H+ (R02235, EC 1.5.1.3). Catalysed by dihydrofolate reductase: folA.
- Folate => Tetrahydrofolate. Tetrahydrofolate + 2 NAD+ <=> Folate + 2 NADH + 2 H+ (R00937, EC 1.5.1.3). Catalysed by dihydrofolate reductase: folA.
- Tetrahydrofolate <=> THF-L-glutamate. ATP + Tetrahydrofolate + L-Glutamate <=> ADP + Orthophosphate + THF-L-glutamate (R00942, EC 6.3.2.17). Catalysed by dihydrofolate synthase / folylpolyglutamate synthase: B1H58_13460.
- Folate => Tetrahydrofolate. Tetrahydrofolate + 2 NADP+ <=> Folate + 2 NADPH + 2 H+ (R00940, EC 1.5.1.3). Catalysed by dihydrofolate reductase: folA.
- Dihydrofolate <=> Folate. Dihydrofolate + NADP+ <=> Folate + NADPH + H+ (R02236, EC 1.5.1.3). Catalysed by dihydrofolate reductase: folA.
- 7,8-Dihydrobiopterin => Tetrahydrobiopterin. Tetrahydrobiopterin + NADP+ <=> 7,8-Dihydrobiopterin + NADPH + H+ (R11765, EC 1.5.1.3). Catalysed by dihydrofolate reductase: folA.
- Molybdoenzyme molybdenum cofactor => Guanylyl molybdenum cofactor. Molybdoenzyme molybdenum cofactor + GTP <=> Guanylyl molybdenum cofactor + Diphosphate (R11581, EC 2.7.7.77). Catalysed by molybdenum cofactor guanylyltransferase: mobA (B1H58_07820).
- Molybdoenzyme molybdenum cofactor => Cytidylyl molybdenum cofactor. Molybdoenzyme molybdenum cofactor + CTP <=> Cytidylyl molybdenum cofactor + Diphosphate (R11582, EC 2.7.7.76). Catalysed by molybdenum cofactor cytidylyltransferase: B1H58_18695.
- Chorismate => 4-Amino-4-deoxychorismate. Chorismate + L-Glutamine <=> 4-Amino-4-deoxychorismate + L-Glutamate (R01716, EC 2.6.1.85). Catalysed by para-aminobenzoate synthetase component II: B1H58_05830; para-aminobenzoate synthetase component I: pabB (B1H58_16390).
- 4-Amino-4-deoxychorismate => 4-Aminobenzoate. 4-Amino-4-deoxychorismate <=> 4-Aminobenzoate + Pyruvate (R05553, EC 4.1.3.38). Catalysed by 4-amino-4-deoxychorismate lyase: B1H58_19755.
- THF-polyglutamate <=> THF-polyglutamate. ATP + THF-polyglutamate(n) + L-Glutamate <=> ADP + Orthophosphate + THF-polyglutamate(n+1) (R04241, EC 6.3.2.17). Catalysed by dihydrofolate synthase / folylpolyglutamate synthase: B1H58_13460.

[Modules complete in this genome]
- Tetrahydrofolate biosynthesis, GTP => THF (M00126)
- Molybdenum cofactor biosynthesis, GTP => molybdenum cofactor (M00880)
- PreQ1 biosynthesis, GTP => 7-Aminomethyl-7-deazaguanine (M00988)
